Organism: Ceratocystis fimbriata CBS 114723. Proteins placed by automatic annotation (unreviewed entries).

Sub-pathway: phosphatidylglycerol from CDP-diacylglycerol
Step 1 of 2: CDP-diacylglycerol--glycerol-3-phosphate 1-phosphatidyltransferase (EC 2.7.8.5). Genes: PGS1 (CFIMG_004906RA, A0A2C5WXB3)
  a CDP-1,2-diacyl-sn-glycerol + sn-glycerol 3-phosphate = a 1,2-diacyl-sn-glycero-3-phospho-(1'-sn-glycero-3'-phosphate) + CMP + H(+) [RHEA:12593]

Pathway: phosphatidylglycerol biosynthesis (phospholipid metabolism) in Ceratocystis fimbriata CBS 114723.
